# furosemide pharmacodynamics pathway

Organism: Chlorocebus sabaeus
Source: Rat Genome Database Pathway Ontology annotations
Evidence codes: ISO sequence orthology

The pathway of furosemide-target interaction and of the biochemical or physiological responses to drug. The drug blocks the luminal sodium-potassium-chloride symporter in the thick ascending limb of the loop of Henle. Furosemide is used in the treatment of hypertension and edema.  Genetic variations can cause differences in the response of the organism to the drug.

Genes annotated directly: ISO from SMPDB (34):
- SLC38A4 (solute carrier family 38 member 4)
- CLCNKA (chloride voltage-gated channel Ka)
- SCNN1B (sodium channel epithelial 1 subunit beta)
- ATP1B4 (ATPase Na+/K+ transporting family member beta 4)
- SLC14A2 (solute carrier family 14 member 2)
- SLC3A1 (solute carrier family 3 member 1)
- SLC3A2 (solute carrier family 3 member 2)
- FXYD2 (FXYD domain containing ion transport regulator 2)
- SLC12A6 (solute carrier family 12 member 6)
- AQP1 (aquaporin 1 (Colton blood group))
- SLC22A2 (solute carrier family 22 member 2)
- SLC7A5 (solute carrier family 7 member 5)
- SLC1A1 (solute carrier family 1 member 1)
- ATP1A2 (ATPase Na+/K+ transporting subunit alpha 2)
- SLC22A6 (solute carrier family 22 member 6)
- SLC6A20 (solute carrier family 6 member 20)
- ATP1A4 (ATPase Na+/K+ transporting subunit alpha 4)
- ATP1B3 (ATPase Na+/K+ transporting subunit beta 3)
- ATP1B2 (ATPase Na+/K+ transporting subunit beta 2)
- SLC7A7 (solute carrier family 7 member 7)
- AQP2 (aquaporin 2)
- SCNN1A (sodium channel epithelial 1 subunit alpha)
- SLC12A3 (solute carrier family 12 member 3)
- SCNN1G (sodium channel epithelial 1 subunit gamma)
- AQP3 (aquaporin 3 (Gill blood group))
- ATP1B1 (ATPase Na+/K+ transporting subunit beta 1)
- SLC7A8 (solute carrier family 7 member 8)
- NR3C2 (nuclear receptor subfamily 3 group C member 2)
- ATP1A3 (ATPase Na+/K+ transporting subunit alpha 3)
- SCNN1D (sodium channel epithelial 1 subunit delta)
- SLC12A1 (solute carrier family 12 member 1)
- SLC7A6 (solute carrier family 7 member 6)
- ATP1A1 (ATPase Na+/K+ transporting subunit alpha 1)
- SLC7A9 (solute carrier family 7 member 9)

Identifier: PW:0002016
Parent terms: is a furosemide drug pathway
